One subsystem of AGORA2 Fusobacterium periodonticum ATCC 33693, a genome-scale metabolic model of Fusobacterium periodonticum ATCC 33693, version 2.01: 3 reactions and 3 genes.

1. 4 hydroxybenzoate carboxy lyase phenol forming
   4-hydroxybenzoate + proton ⇌ Carbon dioxide + Phenol  (cytosol)
   Genes: FUSPEROL_RS04220 or FUSPEROL_RS04220 [WP_039984244.1]

2. 4-Nitrophenyl phosphate phosphohydrolase, EC 3.1.3.1, 3.1.3.2, 3.1.3.41
   4-nitrophenyl phosphate(2-) + Water → proton + hydrogenphosphate + 4-Hydroxynitrobenzene, p-Nitrophenol  (cytosol)
   Genes: FUSPEROL_RS11760 [WP_039984987.1]

3. Dihydrophloroglucinol hydrolase
   Dihydrophloroglucinol + Water ⇌ 3-Hydroxy-5-oxohexanoate + proton  (cytosol)
   Genes: cbiG [FUSPEROL_RS06840]

Subsystem: Aminobenzoate degradation